Organism: Malus domestica
Source: MapMan bin assignment (PLAZA 5.0)

Genes assigned to this bin (234):
MD15G1377800, MD04G1047600, MD10G1151700, MD02G1240500, MD05G1165800, MD03G1212600, MD05G1288500, MD15G1245200, MD10G1098900, MD05G1334300, MD09G1198300, MD03G1216400, MD11G1254000, MD15G1079800, MD16G1093900, MD10G1156100, MD07G1113200, MD14G1086600, MD15G1208900, MD01G1155000, MD06G1120100, MD10G1115500, MD01G1082700, MD02G1173400, MD02G1132000,
MD08G1192900, MD15G1191400, MD17G1066600, MD17G1190000, MD13G1056100, MD10G1125700, MD07G1076500, MD05G1098900, MD06G1084400, MD08G1218800, MD07G1006400, MD13G1212400, MD01G1047200, MD12G1064000, MD05G1158700, MD03G1127600, MD10G1190000, MD02G1174600, MD05G1228800, MD01G1191700, MD10G1193200, MD15G1081100, MD13G1260000, MD17G1257000, MD01G1089300,
MD05G1265500, MD10G1281100, MD16G1208400, MD17G1238500, MD06G1217100, MD15G1284900, MD13G1054700, MD14G1135600, MD17G1057900, MD12G1174500, MD10G1125800, MD00G1186500, MD03G1127500, MD06G1132200, MD11G1028100, MD08G1098800, MD17G1132600, MD17G1049300, MD14G1198000, MD05G1091400, MD04G1049000, MD14G1217100, MD05G1228100, MD15G1285600, MD16G1247600,
MD09G1075900, MD14G1197100, MD13G1128900, MD05G1113000, MD16G1151400, MD10G1243500, MD10G1170600, MD07G1192000, MD17G1237900, MD04G1161800, MD02G1315700, MD05G1202900, MD06G1190900, MD13G1150900, MD01G1047400, MD15G1407200, MD05G1065100, MD14G1190300, MD01G1060200, MD06G1206200, MD16G1053600, MD08G1026300, MD14G1148600, MD12G1112400, MD14G1105500,
MD14G1227400, MD15G1064500, MD08G1077000, MD03G1023200, MD14G1127000, MD07G1285100, MD16G1075700, MD09G1146000, MD15G1306400, MD05G1098800, MD12G1204600, MD05G1288000, MD12G1062600, MD14G1063300, MD15G1079900, MD17G1007400, MD06G1191600, MD14G1197600, MD14G1149600, MD06G1120200, MD01G1215200, MD01G1122500, MD05G1202300, MD16G1055100, MD12G1223000,
MD06G1133200, MD06G1114400, MD05G1158800, MD13G1012600, MD00G1068800, MD10G1312100, MD05G1288300, MD04G1224700, MD03G1129100, MD11G1286900, MD16G1216000, MD05G1288800, MD16G1048700, MD01G1191600, MD07G1137500, MD08G1190500, MD17G1278000, MD02G1081600, MD14G1126900, MD13G1083200, MD06G1120000, MD11G1230700, MD16G1262200, MD08G1086200, MD14G1086500,
MD05G1302400, MD05G1123000, MD16G1040900, MD06G1184400, MD01G1002500, MD09G1233000, MD16G1082000, MD15G1381700, MD05G1206200, MD10G1074000, MD01G1086800, MD08G1207700, MD03G1266300, MD06G1190200, MD10G1309600, MD04G1185100, MD06G1199400, MD12G1241500, MD06G1119900, MD14G1137200, MD13G1239700, MD05G1083300, MD02G1056800, MD04G1006400, MD07G1151000,
MD17G1091100, MD02G1009200, MD01G1045500, MD06G1035900, MD15G1154600, MD05G1122900, MD11G1227800, MD16G1282500, MD01G1086900, MD15G1023100, MD04G1208700, MD04G1033000, MD09G1003800, MD04G1192700, MD02G1240400, MD13G1184300, MD14G1091000, MD05G1115800, MD16G1009300, MD13G1047100, MD04G1023500, MD12G1198900, MD09G1285300, MD13G1040000, MD14G1064200,
MD11G1145000, MD00G1002600, MD07G1160700, MD05G1336600, MD12G1095300, MD17G1179100, MD11G1120400, MD15G1314000, MD07G1224100, MD02G1315600, MD05G1182300, MD03G1096500, MD05G1338200, MD10G1264900, MD15G1392100, MD10G1104900, MD00G1137900, MD02G1103800, MD09G1262000, MD07G1076400, MD03G1267700, MD15G1071200, MD14G1182700, MD14G1208000, MD10G1151600,
MD10G1309200, MD13G1074300, MD09G1049300, MD15G1384300, MD12G1063900, MD01G1037100, MD10G1104600, MD09G1208300, MD15G1305200

MapMan bin: RNA biosynthesis > transcriptional regulation > transcription factor (bHLH)
Identifier: 15.5.30
Parent bin: RNA biosynthesis > transcriptional regulation
